One subsystem of Gut microbiome atlas model msp_0332, a genome-scale metabolic model of unclassified Lachnospiraceae (metagenomic species pangenome msp_0332): 11 reactions.
The model file names no subsystems; reactions are grouped by the subsystem or pathway that their identifiers have in BiGG, VMH, KEGG or MetaCyc, so a group may be only a fragment of its pathway.

1. 5-Aminolevulinate hydro-lyase(adding 5-aminolevulinate and, EC 4.2.1.24
   2 5-Aminolevulinate => 2 H2O + H+ + Porphobilinogen  (cytosol)

2. Porphobilinogen ammonia-lyase (polymerizing), EC 2.5.1.61, 4.3.1.8
   H2O + 4 Porphobilinogen => 4 NH3 + Hydroxymethylbilane  (cytosol)

3. Hydroxymethylbilane hydro-lyase(cyclizing), EC 4.2.1.75
   Hydroxymethylbilane <=> H2O + UroporphyrinogenIII  (cytosol)

4. Protoporphyrin ferro-lyase, EC 4.99.1.1
   Protoporphyrin + Fe2+ => Heme + 2 H+  (cytosol)

5. (S)-4-Amino-5-oxopentanoate 4,5-aminomutase, EC 5.4.3.8
   5-Aminolevulinate <=> L-Glutamate1-semialdehyde  (cytosol)

6. L-glutamate-semialdehyde: NADP+, EC 1.2.1.70
   NADPH + H+ + L-Glutamyl-tRNA-Glu <=> NADP + L-Glutamate1-semialdehyde + tRNA-Glu  (cytosol)

7. L-Glutamate:tRNA(Glu) ligase (AMP-forming), EC 6.1.1.17, 6.1.1.24
   ATP + L-Glutamate + H+ + tRNA-Glu => PPi + AMP + L-Glutamyl-tRNA-Glu  (cytosol)

8. Coproporphyrinogen:oxygen oxidoreductase(decarboxylating), EC 1.3.3.3
   O2 + 2 H+ + CoproporphyrinogenIII => 2 H2O + 2 CO2 + ProtoporphyrinogenIX  (cytosol)

9. coproporphyrinogen-III:S-adenosyl-L-methionine, EC 1.3.99.22
   2 S-Adenosyl-L-methionine + CoproporphyrinogenIII <=> 2 CO2 + 2 L-Methionine + ProtoporphyrinogenIX + 2 5'-Deoxyadenosine  (cytosol)

10. Nicotinate-nucleotide:dimethylbenzimidazole, EC 2.4.2.21
   Nicotinate ribonucleotide + Dimethylbenzimidazole <=> H+ + Niacin + alpha-Ribazole 5'-phosphate  (cytosol)

11. alpha-ribazole 5-phosphate phosphatase, EC 3.1.3.73
   H2O + alpha-Ribazole 5'-phosphate => Phosphate + H+ + alpha-Ribazole  (cytosol)

Subsystem: Porphyrin and chlorophyll metabolism